A KEGG organism pathway
Organism: Simiduia litorea (Prokaryotes > Bacteria > other Gammaproteobacteria > Simiduia)
Derived from the reference map by orthology, which does not show that the pathway is active here.
Only part of this genome's gene assignments is listed here.

Reactions
- 1D-myo-Inositol 3-phosphate => myo-Inositol. 1D-myo-Inositol 3-phosphate + H2O <=> myo-Inositol + Orthophosphate (R01187, EC 3.1.3.25). Catalysed by myo-inositol-1(or 4)-monophosphatase: suhB (R50072_12800).
- 1-Phosphatidyl-D-myo-inositol => Inositol 1-phosphate. 1-Phosphatidyl-D-myo-inositol + H2O <=> Inositol 1-phosphate + 1,2-Diacyl-sn-glycerol (R03332, EC 3.1.4.3). Catalysed by phospholipase C: R50072_32500.
- Inositol 1-phosphate => myo-Inositol. Inositol 1-phosphate + H2O <=> myo-Inositol + Orthophosphate (R01185, EC 3.1.3.25). Catalysed by myo-inositol-1(or 4)-monophosphatase: suhB.
- 3-Oxopropanoate => Acetyl-CoA. 3-Oxopropanoate + CoA + NAD+ <=> Acetyl-CoA + CO2 + NADH + H+ (R00705, EC 1.2.1.18, 1.2.1.27). Catalysed by malonate-semialdehyde dehydrogenase (acetylating) / methylmalonate-semialdehyde dehydrogenase: R50072_17150.
- 3-Oxopropanoate => Acetyl-CoA. 3-Oxopropanoate + CoA + NADP+ <=> Acetyl-CoA + CO2 + NADPH + H+ (R00706, EC 1.2.1.18). Catalysed by malonate-semialdehyde dehydrogenase (acetylating) / methylmalonate-semialdehyde dehydrogenase: R50072_17150.
- Glycerone phosphate => D-Glyceraldehyde 3-phosphate. D-Glyceraldehyde 3-phosphate <=> Glycerone phosphate (R01015, EC 5.3.1.1). Catalysed by triosephosphate isomerase (TIM): tpiA (R50072_29490).
- myo-Inositol 4-phosphate => myo-Inositol. myo-Inositol 4-phosphate + H2O <=> myo-Inositol + Orthophosphate (R01186, EC 3.1.3.25). Catalysed by myo-inositol-1(or 4)-monophosphatase: suhB.

Name of this pathway: Inositol phosphate metabolism - Simiduia litorea
KEGG pathway slio00562
Class: Metabolism > Carbohydrate metabolism
